Organism: Sequoiadendron giganteum
Source: MapMan bin assignment (PLAZA 5.0)

Component GET3 (1):
SEGI_03529

GET4-GET5 scaffold subcomplex (3):
SEGI_11742, SEGI_20090, SEGI_31020

MapMan bin: Protein translocation > endoplasmic reticulum > GET post-translational insertion system
Identifier: 23.3.2
Parent bin: Protein translocation > endoplasmic reticulum
Child terms with annotated genes: Protein translocation > endoplasmic reticulum > GET post-translational insertion system > component GET3 (1); Protein translocation > endoplasmic reticulum > GET post-translational insertion system > GET4-GET5 scaffold subcomplex (3)
